One subsystem of 2725477.13 (emmamglass/ProbioticsAndWomensHealth), a genome-scale metabolic model of Pseudomonas tohonis: 3 reactions and 14 genes.
The model file names no subsystems; reactions are grouped by the subsystem or pathway that their identifiers have in BiGG, VMH, KEGG or MetaCyc, so a group may be only a fragment of its pathway.
Identifiers like nfa:NFA_35620 are KEGG genes, often of other species, which seem to stand in for this genome's matching genes.

1. Alcohol:Nad+ Oxidoreductase, EC 1.1.1.1
   (2-Naphthyl)methanol + NAD <=> 2-Naphthaldehyde + NADH + H+  (cytosol)
   Genes: nfa:NFA_35620 or strf:ASR50_32600 or pcq:PcP3B5_47450 or lfu:HR49_11570 or pre:PCA10_55840 or gfe:Gferi_05060 or actn:L083_3613 or bpt:Bpet3517 or bky:D1093_07110 or reh:H16_B1699 or pset:THL1_2871 or scl:sce0475 or lys:LBYS11_11750

2. 1-Hydroxymethylnaphthalene:Nad+ Oxidoreductase, EC 1.1.1.1
   1-Naphthalenemethanol + NAD <=> 1-Naphthaldehyde + NADH + H+  (cytosol)
   Genes: nfa:NFA_35620 or strf:ASR50_32600 or pcq:PcP3B5_47450 or lfu:HR49_11570 or pre:PCA10_55840 or gfe:Gferi_05060 or actn:L083_3613 or bpt:Bpet3517 or bky:D1093_07110 or reh:H16_B1699 or pset:THL1_2871 or scl:sce0475 or lys:LBYS11_11750

3. 2-hydroxy-2H-chromene-2-carboxylate-(3E)-4-(2-hydroxyphenyl)-2-oxobut-3-enoate isomerase, EC 5.3.99.-, 5.99.1.4
   trans-O-Hydroxybenzylidenepyruvate => 2-Hydroxychromene-2-carboxylate  (cytosol)
   Genes: pla:Plav_3649

Genes: nfa:NFA_35620, strf:ASR50_32600, pcq:PcP3B5_47450, lfu:HR49_11570, pre:PCA10_55840, gfe:Gferi_05060, actn:L083_3613, bpt:Bpet3517, bky:D1093_07110, reh:H16_B1699, pset:THL1_2871, scl:sce0475, lys:LBYS11_11750, pla:Plav_3649

Subsystem: Naphthalene degradation